CTP biosynthesis via salvage pathway in Vibrio sinensis

Class: Pyrimidine metabolism. Proteins placed by automatic annotation (unreviewed entries).

Sub-pathway: CTP from cytidine
Step 1 of 3: uridine/cytidine kinase (EC 2.7.1.48). Genes: udk (DZ860_17360, A0A3A6QL78)
  cytidine + ATP = CMP + ADP + H(+) [RHEA:24674]
  uridine + ATP = UMP + ADP + H(+) [RHEA:16825]
